D-glycero-D-manno-heptose 7-phosphate biosynthesis in Kosakonia cowanii JCM 10956 = DSM 18146

Class: Carbohydrate biosynthesis. Proteins placed by automatic annotation (unreviewed entries).

Sub-pathway: D-glycero-alpha-D-manno-heptose 7-phosphate and D-glycero-beta-D-manno-heptose 7-phosphate from sedoheptulose 7-phosphate
Step 1 of 1: D-sedoheptulose-7-phosphate isomerase (EC 5.3.1.28). Genes: gmhA (BWI95_10330, A0A831E9T0)
  2 D-sedoheptulose 7-phosphate = D-glycero-alpha-D-manno-heptose 7-phosphate + D-glycero-beta-D-manno-heptose 7-phosphate [RHEA:27489]
